L-valine biosynthesis in Ichthyobacterium seriolicida

Class: Amino-acid biosynthesis. Proteins placed by automatic annotation (unreviewed entries).

Sub-pathway: L-valine from pyruvate
Step 4 of 4: branched-chain-amino-acid transaminase (EC 2.6.1.42). Genes: JBKA6_1035 (A0A1J1EC10)
  L-leucine + 2-oxoglutarate = 4-methyl-2-oxopentanoate + L-glutamate [RHEA:18321]
  L-isoleucine + 2-oxoglutarate = (S)-3-methyl-2-oxopentanoate + L-glutamate [RHEA:24801]
  L-valine + 2-oxoglutarate = 3-methyl-2-oxobutanoate + L-glutamate [RHEA:24813]

Not placed at a step:
Other members. Genes: JBKA6_0311 (A0A1J1E2R6)
